EMBL GEMs Bordetella pertussis Tohama I: Butanoate metabolism
Organism: Bordetella pertussis Tohama I
3 reactions and 2 genes.
The model file names no subsystems; reactions are grouped by the subsystem or pathway that their identifiers have in BiGG, VMH, KEGG or MetaCyc, so a group may be only a fragment of its pathway.

1. Acetoin dehydrogenase, EC 1.1.1.303
   Nicotinamide adenine dinucleotide + R Acetoin → H+ + Nicotinamide adenine dinucleotide - reduced + Diacetyl  (cytosol)
   Genes: NP_879323.1

2. Acetoin dehydrogenase
   Nicotinamide adenine dinucleotide phosphate + R Acetoin → H+ + Nicotinamide adenine dinucleotide phosphate - reduced + Diacetyl  (cytosol)
   Genes: NP_879323.1

3. HCO3 equilibration reaction, EC 4.2.1.1
   CO2 + H2O ⇌ H+ + Bicarbonate  (cytosol)
   Genes: NP_881951.1 (can also be spontaneous)